Organism: Selaginella moellendorffii
Source: MapMan bin assignment (PLAZA 5.0)

Genes assigned to this bin (2):
- SMO118G0036
- SMO144G0078

MapMan bin: Lipid metabolism > fatty acid biosynthesis > mitochondrial fatty acid synthase (mtFAS) system > phosphopantetheinyl transferase (mtPPT)
Identifier: 5.1.5.2
Parent bin: Lipid metabolism > fatty acid biosynthesis > mitochondrial fatty acid synthase (mtFAS) system
